Ubiquinone biosynthesis in Ktedonobacterales bacterium

Genome GCA_030167145.1 (Chloroflexota); 6 of 9 orthologous groups present.

- UbiA, 4-hydroxybenzoate polyprenyltransferase (COG0382; EC 2.5.1.39): OJF49_000009 (WIG57265.1, 344 aa), OJF49_004227 (WIG61479.1, 305 aa), OJF49_004570 (WIG61821.1, 369 aa)
- UbiD, 3-polyprenyl-4-hydroxybenzoate decarboxylase catalytic subunit (COG0043; EC 4.1.1.98): OJF49_004799 (WIG62050.1, 486 aa)
- UbiX, 3-polyprenyl-4-hydroxybenzoate decarboxylase partner subunit (COG0163; EC 2.5.1.129): OJF49_003968 (WIG61220.1, 212 aa)
- UbiH, 2-polyprenyl-6-methoxyphenol hydroxylase (COG0654; EC 1.14.13.240): OJF49_000059 (WIG57315.1, 52 aa), OJF49_000060 (WIG57316.1, 434 aa), OJF49_003719 (WIG60971.1, 763 aa)
- AarF, Probable protein kinase of UbiI (COG0661): OJF49_000205 (WIG57461.1, 658 aa), OJF49_004842 (WIG62093.1, 550 aa)
- UbiG, 2-polyprenyl-6-hydroxyphenol methylase (COG2227; EC 2.1.1.222): OJF49_000378 (WIG57633.1, 238 aa), OJF49_002808 (WIG60060.1, 247 aa), OJF49_002948 (WIG60200.1, 270 aa), OJF49_003658 (WIG60910.1, 241 aa), OJF49_004346 (WIG61598.1, 242 aa)
Not found in this genome: UbiC (COG3161), COQ7 (COG2941), COQ4 (COG5031)
